One subsystem of EMBL GEMs Immundisolibacter cernigliae TR3 2, a genome-scale metabolic model of Immundisolibacter cernigliae TR3 2: 72 reactions and 42 genes.
The model file names no subsystems; reactions are grouped by the subsystem or pathway that their identifiers have in BiGG, VMH, KEGG or MetaCyc, so a group may be only a fragment of its pathway.

reaction | equation | compartment | EC | gene rule | PMID
Adenine deaminase | Adenine + H+ + H2O -> Hypoxanthine + Ammonium | cytosol | 3.5.4.2 | WP_068807253.1 | -
Hypoxanthine dehydrogenase | H2O + Hypoxanthine + NAD+ -> H+ + NADH + Xanthine | cytosol | 1.17.1.4 | WP_068804569.1 or WP_068806675.1 or WP_068806677.1 or WP_083214670.1 | -
Xanthine dehydrogenase | H2O + NAD+ + Xanthine -> H+ + NADH + Urate | cytosol | 1.17.1.4 | WP_068804569.1 or WP_068806675.1 or WP_068806677.1 or WP_083214670.1 | -
Hypoxanthine phosphoribosyltransferase (Hypoxanthine) | Hypoxanthine + 5-Phospho-alpha-D-ribose 1-diphosphate -> IMP + Diphosphate | cytosol | 2.4.2.8 | WP_068802941.1 | -
Adenylate kinase | AMP + ATP <-> 2 ADP | cytosol | 2.7.4.3 | WP_068804294.1 | -
Adentylate kinase (GTP) | AMP + GTP <-> ADP + GDP | cytosol | 2.7.4.4 | WP_068804294.1 | -
Adenylate cyclase | ATP -> CAMP + Diphosphate | cytosol | 4.6.1.1 | WP_068804654.1 | -
3',5'-cyclic-nucleotide phosphodiesterase | CAMP + H2O -> AMP + H+ | cytosol | 3.1.4.53 | WP_068805241.1 or WP_083214693.1 | -
Adenosine kinase | Adenosine + ATP -> ADP + AMP + H+ | cytosol | 2.7.1.74 | WP_068803938.1 or WP_068804294.1 | -
Ap4A synthetase | 2 ATP + H+ -> P1,P4-Bis(5'-adenosyl) tetraphosphate + Diphosphate | cytosol | 2.7.7 | WP_068806125.1 | -
Ap4A hydrolase | P1,P4-Bis(5'-adenosyl) tetraphosphate + H2O -> 2 ADP + 2 H+ | cytosol | 3.6.1.41 | WP_068806596.1 | -
ATP amine hydrolysis (spontaneous) | ATP + H+ + H2O -> ITP + Ammonium | cytosol | 3.5.4.18 | none (spontaneous) | -
Adentylate kinase (ITP) | AMP + ITP <-> ADP + IDP | cytosol | - | WP_068804294.1 | -
Nucleoside triphosphate pyrophosphorylase (itp) | H2O + ITP -> H+ + IMP + Diphosphate | cytosol | 3.6.1.8 | WP_068802914.1 | -
Cytosine deaminase | Cytosine + H+ + H2O -> Ammonium + Uracil | cytosol | 3.5.4.1 | WP_068802617.1 | -
Deoxyuridine phosphorylase | Deoxyuridine + Phosphate <-> 2-Deoxy-D-ribose 1-phosphate + Uracil | cytosol | 2.4.2.4 | - | -
Purine-nucleoside phosphorylase (Deoxyguanosine) | Deoxyguanosine + Phosphate <-> 2-Deoxy-D-ribose 1-phosphate + Guanine | cytosol | 2.4.2.4 | - | -
Guanine phosphoribosyltransferase | Guanine + 5-Phospho-alpha-D-ribose 1-diphosphate -> GMP + Diphosphate | cytosol | 2.4.2.8 | WP_068802941.1 | -
Guanylate kinase (GMP:ATP) | ATP + GMP <-> ADP + GDP | cytosol | 2.7.4.8 | WP_068803120.1 | -
Cytidylate kinase (CMP) | ATP + CMP <-> ADP + CDP | cytosol | 2.7.4.25 | WP_068806300.1 | -
Nucleoside-diphosphate kinase (ATP:CDP) | ATP + CDP <-> ADP + CTP | cytosol | 2.7.4.6 | WP_068807272.1 | -
Nucleoside triphosphate pyrophosphorylase (ctp) | CTP + H2O -> CMP + H+ + Diphosphate | cytosol | 3.6.1.8 | WP_068807707.1 or WP_083214913.1 | -
Ribonucleoside-triphosphate reductase (CTP) (flavodoxin) | CTP + 2 Flavodoxin reduced + 2 H+ -> DCTP + 2 Flavodoxin semi oxidized + H2O | cytosol | - | - | -
DCTP deaminase | DCTP + H+ + H2O -> DUTP + Ammonium | cytosol | 3.5.4.13 | WP_068804618.1 | -
DUTP diphosphatase | DUTP + H2O -> DUMP + H+ + Diphosphate | cytosol | 3.6.1.23 | WP_068804064.1 | -
5'-nucleotidase (dUMP) | DUMP + H2O -> Deoxyuridine + Phosphate | cytosol | 3.1.3.89 | WP_083214828.1 | -
Deoxyuridine kinase (ATP:Deoxyuridine) | ATP + Deoxyuridine -> ADP + DUMP + H+ | cytosol | 2.7.1.21 | - | -
Thymidylate synthase | DUMP + 5,10-Methylenetetrahydrofolate -> 7,8-Dihydrofolate + DTMP | cytosol | 2.1.1.45 | WP_068803193.1 | -
DTMP kinase | ATP + DTMP <-> ADP + DTDP | cytosol | 2.7.4.9 | WP_068803061.1 | -
Nucleoside-diphosphate kinase (ATP:dTDP) | ATP + DTDP <-> ADP + DTTP | cytosol | 2.7.4.6 | WP_068807272.1 | -
Nucleoside triphosphate pyrophosphorylase (dttp) | DTTP + H2O -> DTMP + H+ + Diphosphate | cytosol | 3.6.1.19 | WP_068807707.1 | -
5'-nucleotidase (dTMP) | DTMP + H2O -> Phosphate + Thymidine | cytosol | 3.1.3.89 | WP_083214828.1 | -
Thymidine kinase (ATP:thymidine) | ATP + Thymidine -> ADP + DTMP + H+ | cytosol | 2.7.1.21 | - | -
Uridylate kinase (dUMP) | ATP + DUMP <-> ADP + DUDP | cytosol | 2.7.4.9 | WP_068806774.1 | -
Nucleoside-diphosphate kinase (ATP:dUDP) | ATP + DUDP <-> ADP + DUTP | cytosol | 2.7.4.6 | WP_068807272.1 | -
Nucleoside-diphosphate kinase (ATP:dCDP) | ATP + DCDP <-> ADP + DCTP | cytosol | 2.7.4.6 | WP_068807272.1 | -
Nucleoside triphosphate pyrophosphorylase (dctp) | DCTP + H2O -> DCMP + H+ + Diphosphate | cytosol | 3.6.1.65 | WP_068807707.1 or WP_083214913.1 | -
Cytidylate kinase (dCMP) | ATP + DCMP <-> ADP + DCDP | cytosol | 2.7.4.25 | WP_068806300.1 | -
Ribonucleoside-diphosphate reductase (CDP) | CDP + Reduced thioredoxin -> DCDP + H2O + Oxidized thioredoxin | cytosol | 1.17.4.1 | WP_068803211.1 or WP_068806441.1 or WP_083215029.1 | -
Diguanylate cyclase | 2 GTP -> 2 Diphosphate + Cyclic diguanosine monophosphate | cytosol | - | WP_068802394.1 or WP_068803449.1 or WP_068803822.1 or WP_068804260.1 or WP_068804262.1 or WP_068807427.1 or WP_083214806.1 or WP_083215047.1 | -
GTP amine hydrolysis (spontaneous) | GTP + H+ + H2O -> Ammonium + XTP | cytosol | - | none (spontaneous) | -
Nucleoside triphosphate pyrophosphorylase (xtp) | H2O + XTP -> H+ + Diphosphate + Xanthosine 5'-phosphate | cytosol | 3.6.1.66 | WP_068802914.1 | -
Linear diguanylate phosphodiesterase | H2O + 5-Phosphoguanylyl(3->5)guanosine -> 2 GMP + H+ | cytosol | - | - | -
Nucleoside-diphosphate kinase (ATP:GDP) | ATP + GDP <-> ADP + GTP | cytosol | 2.7.4.6 | WP_068807272.1 | -
Nucleoside-diphosphate kinase (ATP:UDP) | ATP + UDP <-> ADP + UTP | cytosol | 2.7.4.6 | WP_068807272.1 | -
Nucleoside triphosphate pyrophosphorylase (utp) | H2O + UTP -> H+ + Diphosphate + UMP | cytosol | 3.6.1.8 | WP_068807707.1 | -
5'-nucleotidase (UMP) | H2O + UMP -> Phosphate + Uridine | cytosol | 3.1.3.5 | WP_083214828.1 | -
Uridine kinase  ATPUridine | ATP + Uridine -> ADP + H+ + UMP | cytosol | 2.7.1.48 | - | -
UMP kinase | ATP + UMP <-> ADP + UDP | cytosol | 2.7.4.4 | WP_068806300.1 or WP_068806774.1 | -
Nicotinate-nucleotide adenylyltransferase | ATP + H+ + Nicotinate D-ribonucleotide <-> Deamino-NAD+ + Diphosphate | cytosol | 2.7.7.18 | WP_068807605.1 | -
5'-nucleotidase (XMP) | H2O + Xanthosine 5'-phosphate -> Phosphate + Xanthosine | periplasm | 3.1.3.5 | WP_068802863.1 | -
5'-nucleotidase (IMP) | H2O + IMP -> Inosine + Phosphate | periplasm | 3.1.3.5 | WP_068802863.1 | -
5'-nucleotidase (UMP) | H2O + UMP -> Phosphate + Uridine | periplasm | 3.1.3.5 | WP_068802863.1 | -
5'-nucleotidase (dCMP) | DCMP + H2O -> Deoxycytidine + Phosphate | periplasm | 3.1.3.89 | WP_068802863.1 | -
5'-nucleotidase (CMP) | CMP + H2O -> Cytidine + Phosphate | periplasm | 3.1.3.91 | WP_068802863.1 | -
5'-nucleotidase (dTMP) | DTMP + H2O -> Phosphate + Thymidine | periplasm | 3.1.3.89 | WP_068802863.1 | -
5'-nucleotidase (dAMP) | DAMP + H2O -> Deoxyadenosine + Phosphate | periplasm | 3.1.3.89 | WP_068802863.1 | -
5'-nucleotidase (AMP) | AMP + H2O -> Adenosine + Phosphate | periplasm | 3.1.3.5 | WP_068802863.1 | -
5'-nucleotidase (dGMP) | DGMP + H2O -> Deoxyguanosine + Phosphate | periplasm | 3.1.3.89 | WP_068802863.1 | -
5'-nucleotidase (GMP) | GMP + H2O -> Guanosine + Phosphate | periplasm | 3.1.3.5 | WP_068802863.1 | -
Nucleoside triphosphate pyrophosphorylase (gtp) | GTP + H2O -> GMP + H+ + Diphosphate | cytosol | 3.6.1.8 | WP_068804939.1 or WP_068807707.1 | -
Nucleoside triphosphate pyrophosphorylase (atp) | ATP + H2O -> AMP + H+ + Diphosphate | cytosol | 3.6.1.8 | WP_068807707.1 | -
Ribonucleoside-diphosphate reductase (ADP) | ADP + Reduced thioredoxin -> DADP + H2O + Oxidized thioredoxin | cytosol | 1.17.4.1 | WP_068803211.1 or WP_068806441.1 or WP_083215029.1 | -
Deoxyadenylate kinase | ATP + DAMP <-> ADP + DADP | cytosol | 2.7.4.3 | WP_068804294.1 or WP_068805091.1 | -
Nucleoside-diphosphate kinase (ATP:dADP) | ATP + DADP <-> ADP + DATP | cytosol | 2.7.4.6 | WP_068807272.1 | -
Nucleoside triphosphate pyrophosphorylase (datp) | DATP + H2O -> DAMP + H+ + Diphosphate | cytosol | 3.6.1.19 | WP_068807707.1 | -
Ribonucleoside-diphosphate reductase (GDP) | GDP + Reduced thioredoxin -> DGDP + H2O + Oxidized thioredoxin | cytosol | 1.17.4.1 | WP_068803211.1 or WP_068806441.1 or WP_083215029.1 | -
Deoxyguanylate kinase (dGMP:ATP) | ATP + DGMP <-> ADP + DGDP | cytosol | 2.7.4.8 | WP_068803120.1 | -
Nucleoside-diphosphate kinase (ATP:dGDP) | ATP + DGDP <-> ADP + DGTP | cytosol | 2.7.4.6 | WP_068807272.1 | -
Nucleoside triphosphate pyrophosphorylase (dgtp) | DGTP + H2O -> DGMP + H+ + Diphosphate | cytosol | 3.6.1.19 | WP_068804939.1 or WP_068807707.1 | -
Nucleoside triphosphate tripolyhydrolase | DGTP + H2O -> Deoxyguanosine + Inorganic triphosphate | cytosol | 3.1.5.1 | WP_083214768.1 | -
Ribonucleoside-diphosphate reductase (UDP) | Reduced thioredoxin + UDP -> DUDP + H2O + Oxidized thioredoxin | cytosol | 1.17.4.1 | WP_068803211.1 or WP_068806441.1 or WP_083215029.1 | -

Genes: WP_068807253.1, WP_068804294.1, WP_068804654.1, WP_068803938.1, WP_068806596.1, WP_068806125.1, WP_068802617.1, WP_068806300.1, WP_068805091.1, WP_068804618.1, WP_068803120.1, WP_068802394.1, WP_068803449.1, WP_068803822.1, WP_068804260.1, WP_068804262.1, WP_068807427.1, WP_083214806.1, WP_083215047.1, WP_068803061.1, WP_068804064.1, WP_068802941.1, WP_068804569.1, WP_068806675.1, WP_068806677.1, WP_083214670.1, WP_068807272.1, WP_068807605.1, WP_083214828.1, WP_068802863.1, WP_068804939.1, WP_068807707.1, WP_068802914.1, WP_083214913.1, WP_083214768.1, WP_068805241.1, WP_083214693.1, WP_068803211.1, WP_068806441.1, WP_083215029.1, WP_068803193.1, WP_068806774.1

Subsystem: Nucleotide Salvage Pathway